A KEGG organism pathway
Organism: Auxenochlorella protothecoides (Eukaryotes > Plants > Green algae > Trebouxiophyceae)
The steps and any description are KEGG's general ones. This genome's genes are matched to them by orthology.

## Reactions
UDP-3-O-(3-hydroxytetradecanoyl)-N-acetylglucosamine => UDP-3-O-(3-hydroxytetradecanoyl)-D-glucosamine. UDP-3-O-(3-hydroxytetradecanoyl)-N-acetylglucosamine + H2O <=> UDP-3-O-(3-hydroxytetradecanoyl)-D-glucosamine + Acetate (R04587, EC 3.5.1.108). Catalysed by UDP-3-O-[3-hydroxymyristoyl] N-acetylglucosamine deacetylase: F751_2627.
Lipid A disaccharide => 2,3,2'3'-Tetrakis(3-hydroxytetradecanoyl)-D-glucosaminyl-1,6-beta-D-glucosamine 1,4'-bisphosphate. ATP + Lipid A disaccharide <=> ADP + 2,3,2'3'-Tetrakis(3-hydroxytetradecanoyl)-D-glucosaminyl-1,6-beta-D-glucosamine 1,4'-bisphosphate (R04657, EC 2.7.1.130). Catalysed by tetraacyldisaccharide 4'-kinase: F751_4218.

This pathway is Lipopolysaccharide biosynthesis - Auxenochlorella protothecoides.
KEGG pathway apro00540
Class: Metabolism > Glycan biosynthesis and metabolism
